# Solute transport > primary active transport > ABC superfamily > ABC1 family

Organism: Chenopodium quinoa
Source: MapMan bin assignment (MapMan store resource 546)

Solute transport > primary active transport > ABC superfamily > ABC1 family > subfamily ABCB transporter (35):
aur62005460-ra aur62006194-ra aur62007313-ra aur62010913-ra aur62011337-ra aur62011692-ra aur62016039-ra aur62016723-ra aur62018333-ra aur62018336-ra aur62018337-ra aur62018692-ra aur62021245-ra aur62021413-ra aur62021529-ra aur62022519-ra aur62024281-ra aur62027443-ra aur62027549-ra aur62030546-ra aur62030553-ra aur62030554-ra aur62031258-ra aur62034389-ra aur62035545-ra
aur62035808-ra aur62035951-ra aur62037027-ra aur62037539-ra aur62039654-ra aur62039825-ra aur62040338-ra aur62040559-ra aur62041474-ra aur62042509-ra

Solute transport > primary active transport > ABC superfamily > ABC1 family > subfamily ABCC transporter (48):
- aur62002801-ra
- aur62004643-ra
- aur62005565-ra
- aur62007641-ra
- aur62007660-ra
- aur62008296-ra
- aur62008297-ra
- aur62008651-ra
- aur62008652-ra
- aur62008806-ra
- aur62010792-ra
- aur62011566-ra
- aur62011568-ra
- aur62013807-ra
- aur62016384-ra
- aur62016385-ra
- aur62019788-ra
- aur62021057-ra
- aur62021058-ra
- aur62021060-ra
- aur62021061-ra
- aur62021062-ra
- aur62022693-ra
- aur62023350-ra
- aur62023351-ra
- aur62023918-ra
- aur62024169-ra
- aur62025433-ra
- aur62027001-ra
- aur62029945-ra
- aur62030841-ra
- aur62031058-ra
- aur62031059-ra
- aur62031470-ra
- aur62031471-ra
- aur62031472-ra
- aur62031473-ra
- aur62031475-ra
- aur62033115-ra
- aur62033116-ra
- aur62033756-ra
- aur62036484-ra
- aur62038330-ra
- aur62039414-ra
- aur62041507-ra
- aur62042848-ra
- aur62043005-ra
- aur62044227-ra

Solute transport > primary active transport > ABC superfamily > ABC1 family > subfamily ABCD transporter (4):
- aur62020749-ra
- aur62024498-ra
- aur62026083-ra
- aur62027964-ra

Identifier: 24.1.3.1
Parent bin: Solute transport > primary active transport > ABC superfamily
Child terms with annotated genes: Solute transport > primary active transport > ABC superfamily > ABC1 family > subfamily ABCB transporter (35); Solute transport > primary active transport > ABC superfamily > ABC1 family > subfamily ABCC transporter (48); Solute transport > primary active transport > ABC superfamily > ABC1 family > subfamily ABCD transporter (4)
